LPS core biosynthesis in Sinorhizobium mexicanum

Class: Bacterial outer membrane biogenesis. Proteins placed by automatic annotation (unreviewed entries).

Member: lipid IVA 3-deoxy-D-manno-octulosonic acid transferase (EC 2.4.99.12). Genes: FKV68_04400 (A0A859QFF4)
  lipid IVA (E. coli) + CMP-3-deoxy-beta-D-manno-octulosonate = alpha-Kdo-(2->6)-lipid IVA (E. coli) + CMP + H(+) [RHEA:28066]
